EMBL GEMs Streptomyces cinnamoneus ATCC 12686: Transport
Organism: Streptomyces cinnamoneus ATCC 12686
85 reactions and 71 genes.
The model file names no subsystems; reactions are grouped by the subsystem or pathway that their identifiers have in BiGG, VMH, KEGG or MetaCyc, so a group may be only a fragment of its pathway.

- H+ [extracellular space] + 2 Hydroxymethyl phenol [extracellular space] <-> H+ [cytosol] + 2 Hydroxymethyl phenol [cytosol]. 2  hydroxymethyl phenol transport inout via proton symport, no gene assigned.
- H+ [extracellular space] + 2-Phosphoglycolate [extracellular space] <-> 2-Phosphoglycolate [cytosol] + H+ [cytosol]. 2 Phosphoglycolate transport inout via proton symport, no gene assigned.
- 3'-AMP [extracellular space] + H+ [extracellular space] <-> H+ [cytosol] + 3'-AMP [cytosol]. 3  AMP transport inout via proton symport, no gene assigned.
- 3'-cmp [extracellular space] + H+ [extracellular space] <-> H+ [cytosol] + 3'-cmp [cytosol]. 3  CMP transport in via proton symport, no gene assigned.
- 3'-GMP [extracellular space] + H+ [extracellular space] <-> H+ [cytosol] + 3'-GMP [cytosol]. Guanosine 3  phsophate transport inout via proton symport, no gene assigned.
- 3'-UMP [extracellular space] + H+ [extracellular space] <-> H+ [cytosol] + 3'-UMP [cytosol]. 3  UMP transport in via proton symport, no gene assigned.
- 4-Hydroxy-L-threonine [extracellular space] <-> 4-Hydroxy-L-threonine [periplasm]. 4-hydroxy-L-threonine transport, no gene assigned.
- H+ [extracellular space] + 6-Phospho-D-gluconate [extracellular space] <-> 6-Phospho-D-gluconate [cytosol] + H+ [cytosol]. 6 Phospho D gluconate transport inout via proton symport, no gene assigned.
- Acetyl-cystine-bimane [cytosol] <-> Acetyl-cystine-bimane [extracellular space]. ACYSBMNt, no gene assigned.
- Adenosine [extracellular space] + H+ [extracellular space] -> Adenosine [cytosol] + H+ [cytosol]. Adenosine transport in via proton symport, encoded by WP_071964642.1.
- ATP [cytosol] + H2O [cytosol] + L-Arabinose [extracellular space] -> ADP [cytosol] + L-Arabinose [cytosol] + H+ [cytosol] + Phosphate [cytosol]. L-arabinose transport via ABC system (EC 3.6.3.17), encoded by WP_071962403.1.
- L-Arabinose [extracellular space] + H+ [extracellular space] <-> L-Arabinose [cytosol] + H+ [cytosol]. L-arabinose transport via proton symport, encoded by WP_071965728.1.
- L-Asparagine [extracellular space] + H+ [extracellular space] <-> L-Asparagine [cytosol] + H+ [cytosol]. L asparagine reversible transport via proton symport, encoded by WP_071963061.1.
- Beta-Alanine [extracellular space] + H+ [extracellular space] -> Beta-Alanine [cytosol] + H+ [cytosol]. Beta Alanine transport in via proton symport, encoded by WP_071964800.1 or WP_079274149.1.
- Bimane [cytosol] <-> Bimane [extracellular space]. BMNt, no gene assigned.
- ATP [cytosol] + Calcium [cytosol] + H2O [cytosol] -> ADP [cytosol] + H+ [cytosol] + Phosphate [cytosol] + Calcium [extracellular space]. Calcium efflux  via ABC system (EC 3.6.3, 3.6.3.8), encoded by WP_071965721.1.
- ATP [cytosol] + H2O [cytosol] + Choline [extracellular space] -> ADP [cytosol] + Choline [cytosol] + H+ [cytosol] + Phosphate [cytosol]. Choline transport via ABC system, encoded by WP_071962308.1 and WP_071962309.1 and WP_071962311.1 and WP_071965311.1.
- H+ [cytosol] + 2 Chloride [extracellular space] <-> 2 Chloride [cytosol] + H+ [extracellular space]. Chloride transport via proton antiport (2:1) (periplasm), no gene assigned.
- Co2+ [cytosol] <-> Co2+ [extracellular space]. Cobalt (Co+2) transport via diffusion (extracellular to cytoplasm), encoded by WP_071962960.1 or WP_071964325.1.
- ATP [cytosol] + H2O [cytosol] + L-Carnitine [extracellular space] -> ADP [cytosol] + L-Carnitine [cytosol] + H+ [cytosol] + Phosphate [cytosol]. L-carnitine transport via ABC system, encoded by WP_071962308.1 and WP_071962309.1 and WP_071962311.1 and WP_071965311.1.
- Cytosine [extracellular space] + H+ [extracellular space] -> Cytosine [cytosol] + H+ [cytosol]. Cytosine transport in via proton symport, encoded by WP_071964642.1.
- H+ [extracellular space] + Diacetyl [cytosol] -> H+ [cytosol] + Diacetyl [extracellular space]. Diacetyl transport out via proton antiport, no gene assigned.
- D-Alanine [extracellular space] + H+ [extracellular space] <-> D-Alanine [cytosol] + H+ [cytosol]. D-alanine transport via proton symport, encoded by WP_071963613.1.
- H+ [extracellular space] + D-Serine [extracellular space] <-> H+ [cytosol] + D-Serine [cytosol]. D-serine transport via proton symport, encoded by WP_071963613.1.
- Ethanolamine [extracellular space] + H+ [extracellular space] -> Ethanolamine [cytosol] + H+ [cytosol]. Ethanolamine transport inout via proton symport, encoded by WP_071964721.1.
- ATP [cytosol] + H2O [cytosol] + Fe2+ [extracellular space] -> ADP [cytosol] + Fe2+ [cytosol] + H+ [cytosol] + Phosphate [cytosol]. Iron (II) transport via ABC system, encoded by WP_071963336.1 or (WP_071962479.1 and WP_071966256.1).
- ATP [cytosol] + H2O [cytosol] + Fe3+ [extracellular space] -> ADP [cytosol] + Fe3+ [cytosol] + H+ [cytosol] + Phosphate [cytosol]. Iron (III) transport via ABC system (EC 3.6.3.30), encoded by WP_071962479.1 and WP_071966256.1.
- Fe3+ [extracellular space] -> Fe3+ [cytosol]. Ferric iron uptake, plasma membrane, encoded by WP_071964289.1 and WP_071964290.1 and WP_079274055.1.
- ATP [cytosol] + H2O [cytosol] + 2 Citrate [extracellular space] + Fe3+ [extracellular space] -> ADP [cytosol] + 2 Citrate [cytosol] + Fe3+ [cytosol] + H+ [cytosol] + Phosphate [cytosol]. Iron  III  dicitrate transport via ABC system, encoded by WP_071961775.1 and WP_071961782.1 and WP_071964466.1.
- D-Fructose [periplasm] + H+ [periplasm] -> D-Fructose [cytosol] + H+ [cytosol]. D-fructose transport in via proton symport (periplasm), encoded by WP_071964643.1.
- Fumarate [extracellular space] + H+ [extracellular space] <-> Fumarate [cytosol] + H+ [cytosol]. Fumarate reversible transport via symport, encoded by WP_071964106.1 or WP_071965554.1.
- D-Galactose [extracellular space] + H+ [extracellular space] -> D-Galactose [cytosol] + H+ [cytosol]. D galactose transport in via proton symport, encoded by WP_071965728.1.
- ATP [cytosol] + H2O [cytosol] + D-Glucose [extracellular space] -> ADP [cytosol] + D-Glucose [cytosol] + H+ [cytosol] + Phosphate [cytosol]. D-glucose transport via ABC system (EC 3.6.3.17), encoded by WP_071962401.1 and WP_071965054.1 and WP_079274036.1.
- Phosphoenolpyruvate [cytosol] + D-Glucose [extracellular space] -> D-Glucose 6-phosphate [cytosol] + Pyruvate [cytosol]. D-glucose transport via PEP:Pyr PTS, encoded by WP_071963607.1 and WP_071964746.1.
- D-Glucuronate [extracellular space] + H+ [extracellular space] <-> D-Glucuronate [cytosol] + H+ [cytosol]. D-glucuronate transport via proton symport, reversible, no gene assigned.
- ATP [cytosol] + H2O [cytosol] + L-Glutamine [extracellular space] -> ADP [cytosol] + L-Glutamine [cytosol] + H+ [cytosol] + Phosphate [cytosol]. L-glutamine transport via ABC system (EC 3.6.3.21), encoded by WP_071962091.1 and WP_071963012.1 and WP_071963014.1 and WP_071964250.1.
- ATP [cytosol] + H2O [cytosol] + L-Glutamate [extracellular space] -> ADP [cytosol] + L-Glutamate [cytosol] + H+ [cytosol] + Phosphate [cytosol]. L-glutamate transport via ABC system (EC 3.6.3.21), encoded by WP_071962364.1 and WP_079273871.1.
- L-Glutamate [extracellular space] + H+ [extracellular space] <-> L-Glutamate [cytosol] + H+ [cytosol]. L glutamate transport via proton symport  reversible, encoded by WP_071964953.1 or WP_071965554.1.
- ATP [cytosol] + H2O [cytosol] + Beta-1,3/1,4-glucan (Barley, n=6, Glc beta1->3,4 Glc) [extracellular space] -> ADP [cytosol] + H+ [cytosol] + Phosphate [cytosol] + Beta-1,3/1,4-glucan (Barley, n=6, Glc beta1->3,4 Glc) [cytosol]. Glucan transport via ATP transporter, no gene assigned.
- ATP [cytosol] + H2O [cytosol] + Beta-1,3/1,4-glucan (Barley, n=4, Glc beta1->3,4 Glc) [extracellular space] -> ADP [cytosol] + H+ [cytosol] + Phosphate [cytosol] + Beta-1,3/1,4-glucan (Barley, n=4, Glc beta1->3,4 Glc) [cytosol]. Glucan transport via ATP transporter, no gene assigned.
- L-Glutamate [extracellular space] + Sodium [extracellular space] -> L-Glutamate [cytosol] + Sodium [cytosol]. Na+/glutamate symport, encoded by WP_071965554.1.
- ATP [cytosol] + H2O [cytosol] + Glycine betaine [extracellular space] -> ADP [cytosol] + Glycine betaine [cytosol] + H+ [cytosol] + Phosphate [cytosol]. Glycine betaine transport via ABC system, encoded by (WP_071965018.1 and WP_071965734.1 and WP_071965736.1) or (WP_071962308.1 and WP_071962309.1 and WP_071962311.1 and WP_071965311.1).
- Glycine betaine [extracellular space] + H+ [extracellular space] <-> Glycine betaine [cytosol] + H+ [cytosol]. Glycine betaine transport via proton symport, reversible, encoded by WP_071962105.1.
- Glycerol [extracellular space] -> Glycerol [cytosol]. Glycerol transport via uniport (facilitated diffusion), encoded by WP_071961910.1.
- ATP [cytosol] + H2O [cytosol] + Hexanesulfonate [extracellular space] -> ADP [cytosol] + H+ [cytosol] + Phosphate [cytosol] + Hexanesulfonate [cytosol]. Hexanesulfonate transport via ABC system, no gene assigned.
- H+ [extracellular space] + Inosine [extracellular space] -> H+ [cytosol] + Inosine [cytosol]. Inosine transport in via proton symport, encoded by WP_071964642.1.
- ATP [cytosol] + H2O [cytosol] + Myo-Inositol [extracellular space] -> ADP [cytosol] + H+ [cytosol] + Myo-Inositol [cytosol] + Phosphate [cytosol]. Inositol transport in via ABC transport, encoded by WP_071964109.1 and WP_071964118.1 and WP_071964201.1 and WP_079274036.1.
- ATP [cytosol] + H2O [cytosol] + Potassium [extracellular space] -> ADP [cytosol] + H+ [cytosol] + Potassium [cytosol] + Phosphate [cytosol]. Potassium ABC transporter (EC 3.6.3.12), encoded by WP_071961701.1 and WP_071961702.1 and WP_071961703.1.
- L-Lactate [cytosol] + H+ [extracellular space] -> H+ [cytosol] + L-Lactate [extracellular space]. L LACt3, encoded by WP_071967552.1.
- ATP [cytosol] + H2O [cytosol] + Laminaribiose [extracellular space] -> ADP [cytosol] + H+ [cytosol] + Phosphate [cytosol] + Laminaribiose [cytosol]. Laminoribiose transport via ABC-transporter, no gene assigned.
- L-Lysine [cytosol] + H+ [extracellular space] -> H+ [cytosol] + L-Lysine [extracellular space]. L lysine transport out via proton antiport reversible, encoded by WP_071962000.1.
- H+ [extracellular space] + L-Malate [extracellular space] <-> H+ [cytosol] + L-Malate [cytosol]. L malate reversible transport via proton symport, encoded by WP_071964106.1 or WP_071965554.1.
- ATP [cytosol] + H2O [cytosol] + Maltose [extracellular space] -> ADP [cytosol] + H+ [cytosol] + Maltose [cytosol] + Phosphate [cytosol]. Maltose transport via ABC system (EC 3.6.3.19), encoded by WP_071962401.1 and WP_071965054.1 and WP_079274036.1.
- ATP [cytosol] + H2O [cytosol] + Maltoheptaose [extracellular space] -> ADP [cytosol] + H+ [cytosol] + Maltoheptaose [cytosol] + Phosphate [cytosol]. MALTHPabc, encoded by WP_071962401.1 and WP_071965054.1 and WP_079274036.1.
- ATP [cytosol] + H2O [cytosol] + L-Methionine [extracellular space] -> ADP [cytosol] + H+ [cytosol] + L-Methionine [cytosol] + Phosphate [cytosol]. L-methionine transport via ABC system, no gene assigned.
- Magnesium [extracellular space] -> Magnesium [cytosol]. Magnesium transport in/out via permease (no H+), encoded by WP_071962960.1 or WP_071964325.1 or WP_071964329.1.
- ATP [cytosol] + H2O [cytosol] + Mn2+ [extracellular space] -> ADP [cytosol] + H+ [cytosol] + Mn2+ [cytosol] + Phosphate [cytosol]. Manganese transport via ABC system (EC 3.6.3.35), no gene assigned.
- ATP [cytosol] + H2O [cytosol] + Molybdate [extracellular space] -> ADP [cytosol] + H+ [cytosol] + Molybdate [cytosol] + Phosphate [cytosol]. Molybdate transport via ABC system (EC 3.6.3.29), no gene assigned.
- Sodium [cytosol] + 2 H+ [extracellular space] -> 2 H+ [cytosol] + Sodium [extracellular space]. Sodium proton antiporter (H:NA is 2), encoded by WP_071963869.1.
- ATP [cytosol] + H2O [cytosol] + Nickel [extracellular space] -> ADP [cytosol] + H+ [cytosol] + Nickel [cytosol] + Phosphate [cytosol]. Nickel transport via ABC system (EC 3.6.3.24), encoded by WP_071962671.1.
- Phthiocerol dimycocerosate A (Mtb) [cytosol] -> Phthiocerol dimycocerosate A (Mtb) [extracellular space]. Pdima translocase, no gene assigned.
- H+ [extracellular space] + L-Phenylalanine [extracellular space] <-> H+ [cytosol] + L-Phenylalanine [cytosol]. L phenylalanine reversible transport via proton symport, encoded by WP_071963159.1.
- ATP [cytosol] + H2O [cytosol] + Phosphate [extracellular space] -> ADP [cytosol] + H+ [cytosol] + 2 Phosphate [cytosol]. Phosphate transport via ABC system (EC 3.6.3.27), encoded by WP_071965888.1.
- ATP [cytosol] + H2O [cytosol] + L-Proline [extracellular space] -> ADP [cytosol] + H+ [cytosol] + Phosphate [cytosol] + L-Proline [cytosol]. L-proline transport via ABC system, encoded by WP_071962308.1 and WP_071962309.1 and WP_071962311.1 and WP_071965311.1.
- ATP [cytosol] + H2O [cytosol] + Putrescine [extracellular space] -> ADP [cytosol] + H+ [cytosol] + Phosphate [cytosol] + Putrescine [cytosol]. Putrescine transport via ABC system (EC 3.6.3.31), encoded by WP_071963444.1 and WP_071963445.1 and WP_071965066.1 and WP_071965080.1.
- Putrescine [cytosol] + Agmatine [periplasm] <-> Agmatine [cytosol] + Putrescine [periplasm]. Agmatine/putrescine antiporter (periplasm), encoded by WP_071963159.1.
- ATP [cytosol] + H2O [cytosol] + D-Ribose [extracellular space] -> ADP [cytosol] + H+ [cytosol] + Phosphate [cytosol] + D-Ribose [cytosol]. D-ribose transport via ABC system (EC 3.6.3.17), encoded by WP_071962401.1 and WP_071965054.1 and WP_079274036.1.
- H+ [extracellular space] + L-Serine [extracellular space] <-> H+ [cytosol] + L-Serine [cytosol]. L serine reversible transport via proton symport, encoded by WP_071963613.1.
- H+ [extracellular space] + Shikimate [extracellular space] <-> H+ [cytosol] + Shikimate [cytosol]. SKMt2, encoded by WP_071961676.1.
- ATP [cytosol] + H2O [cytosol] + Spermidine [extracellular space] -> ADP [cytosol] + H+ [cytosol] + Phosphate [cytosol] + Spermidine [cytosol]. Spermidine transport via ABC system (EC 3.6.3.31), encoded by WP_071963444.1 and WP_071963445.1 and WP_071965066.1 and WP_071965080.1.
- ATP [cytosol] + H2O [cytosol] + Taurine [extracellular space] -> ADP [cytosol] + H+ [cytosol] + Phosphate [cytosol] + Taurine [cytosol]. Taurine transport via ABC system (EC 3.6.3.36), no gene assigned.
- H+ [extracellular space] + L-Threonine [extracellular space] <-> H+ [cytosol] + L-Threonine [cytosol]. L threonine reversible transport via proton symport, encoded by WP_079273661.1.
- ATP [cytosol] + H2O [cytosol] + Trehalose [extracellular space] -> ADP [cytosol] + H+ [cytosol] + Phosphate [cytosol] + Trehalose [cytosol]. Trehalose  transport via ABC system, encoded by WP_071962401.1 and WP_071965054.1 and WP_079274036.1.
- H+ [extracellular space] + L-Tyrosine [extracellular space] <-> H+ [cytosol] + L-Tyrosine [cytosol]. L tyrosine reversible transport via proton symport, encoded by WP_071963159.1.
- H+ [extracellular space] + Uracil [extracellular space] -> H+ [cytosol] + Uracil [cytosol]. Uracil transport in via proton symport, encoded by WP_071963653.1.
- H+ [extracellular space] + Urate [extracellular space] <-> H+ [cytosol] + Urate [cytosol]. Urate permease, encoded by WP_071962483.1.
- H+ [extracellular space] + Xanthine [extracellular space] -> H+ [cytosol] + Xanthine [cytosol]. Xanthine transport in via proton symport, encoded by WP_071962483.1.
- ATP [cytosol] + H2O [cytosol] + Xylotriose [extracellular space] -> ADP [cytosol] + H+ [cytosol] + Phosphate [cytosol] + Xylotriose [cytosol]. Xylotriose ABC transport, no gene assigned.
- ATP [cytosol] + H2O [cytosol] + D-Xylose [extracellular space] -> ADP [cytosol] + H+ [cytosol] + Phosphate [cytosol] + D-Xylose [cytosol]. D-xylose transport via ABC system, encoded by (WP_071962401.1 and WP_071965054.1 and WP_079274036.1) or (WP_071965031.1 and WP_071965203.1 and WP_071965204.1).
- ATP [cytosol] + H2O [cytosol] + Xylobiose [extracellular space] -> ADP [cytosol] + H+ [cytosol] + Phosphate [cytosol] + Xylobiose [cytosol]. Xylobiose ABC transport, no gene assigned.
- H+ [extracellular space] + D-Xylose [extracellular space] -> H+ [cytosol] + D-Xylose [cytosol]. D-xylose transport in via proton symport, encoded by WP_071965728.1.
- Citrate [extracellular space] + H+ [extracellular space] + Zinc [extracellular space] -> Citrate [cytosol] + H+ [cytosol] + Zinc [cytosol]. Citrate transport in via Zn complex, no gene assigned.
- Zinc [cytosol] + H+ [extracellular space] + Potassium [extracellular space] -> H+ [cytosol] + Potassium [cytosol] + Zinc [extracellular space]. Zinc transport out via antiport, encoded by WP_071965420.1.
- ATP [cytosol] + H2O [cytosol] + Cu2+ [extracellular space] -> ADP [cytosol] + Cu2+ [cytosol] + H+ [cytosol] + Phosphate [cytosol]. Copper transport via ABC system (EC 3.6.3.4), encoded by WP_071962021.1.
- ATP [cytosol] + Cu2+ [cytosol] + H2O [cytosol] -> ADP [cytosol] + H+ [cytosol] + Phosphate [cytosol] + Cu2+ [extracellular space]. Copper export via ATPase (EC 3.6.3.4), encoded by WP_071962021.1 or WP_071966056.1.